L-methionine biosynthesis via de novo pathway in Dialister invisus DSM 15470

Class: Amino-acid biosynthesis. Proteins placed by automatic annotation (unreviewed entries).

Sub-pathway: L-homoserine from L-aspartate
Step 1 of 3: aspartate kinase (EC 2.7.2.4). Genes: GCWU000321_00066 (C9LL43)
  L-aspartate + ATP = 4-phospho-L-aspartate + ADP [RHEA:23776]
Step 2 of 3: aspartate-semialdehyde dehydrogenase (EC 1.2.1.11). Genes: asd (GCWU000321_00214, C9LLL8)
  L-aspartate 4-semialdehyde + phosphate + NADP(+) = 4-phospho-L-aspartate + NADPH + H(+) [RHEA:24284]
Step 3 of 3: homoserine dehydrogenase (EC 1.1.1.3). Genes: GCWU000321_00088 (C9LL61)
  L-homoserine + NADP(+) = L-aspartate 4-semialdehyde + NADPH + H(+) [RHEA:15761]
